One subsystem of Gut microbiome atlas model msp_0969, a genome-scale metabolic model of Olsenella provencensis (metagenomic species pangenome msp_0969): 13 reactions.
The model file names no subsystems; reactions are grouped by the subsystem or pathway that their identifiers have in BiGG, VMH, KEGG or MetaCyc, so a group may be only a fragment of its pathway.

reaction | equation | compartment | EC | gene rule | PMID
Hexosaminidase | H2O + Chitobiose → 2 N-Acetyl-D-glucosamine | cytosol | 3.2.1.52 | - | -
Protein-N(pai)-phosphohistidine:sugar N(pai)-phosphotransferase | H+ + N-Acetyl-D-glucosamine + Protein N-pros-phosphohistidine → N-Acetyl-D-glucosamine 6-phosphate + Protein histidine | cytosol | 2.7.1.69 | - | -
N-Acetyl-D-glucosamine-6-phosphate amidohydrolase | H2O + N-Acetyl-D-glucosamine 6-phosphate → Acetate + D-Glucosamine phosphate | cytosol | 3.5.1.25 | - | -
D-Glucosamine-6-phosphate ketol-isomerase(deaminating) | H2O + D-Glucosamine phosphate ⇌ NH3 + D-fructose-6-phosphate | cytosol | 3.5.99.6 | - | -
Acetyl-CoA:D-glucosamine-6-phosphate N-acetyltransferase | Acetyl-CoA + D-Glucosamine phosphate → CoA + H+ + N-Acetyl-D-glucosamine 6-phosphate | cytosol | 2.3.1.4 | - | -
D-Glucosamine 1-phosphate 1,6-phosphomutase | D-Glucosamine1-phosphate ⇌ D-Glucosamine phosphate | cytosol | 5.4.2.10, 5.4.2.2 | - | -
Protein-N(pai)-phosphohistidine:sugar N(pai)-phosphotransferase | N-Acetylmuramate + Protein N-pros-phosphohistidine ⇌ Protein histidine + MurNAc 6-phosphate | cytosol | 2.7.1.69 | - | -
Acetyl-CoA:D-glucosamine-1-phosphate N-acetyltransferase | Acetyl-CoA + D-Glucosamine1-phosphate → CoA + H+ + N-Acetyl-D-glucosamine1-phosphate | cytosol | 2.3.1.157, 2.3.1.4 | - | -
UTP:N-acetyl-alpha-D-glucosamine-1-phosphate uridylyltransferase | UTP + N-Acetyl-D-glucosamine1-phosphate ⇌ PPi + UDP-N-acetylglucosamine | cytosol | 2.7.7.23 | - | -
Phosphoenolpyruvate:UDP-N-acetyl-D-glucosamine | UDP-N-acetylglucosamine + Phosphoenolpyruvate ⇌ Phosphate + H+ + UDP-N-acetylglucosamine enolpyruvate | cytosol | 2.5.1.7 | - | -
UDP-N-acetylmuramate:NADP+ oxidoreductase | NADH + H+ + UDP-N-acetylglucosamine enolpyruvate → NAD + UDP-MurNAc | cytosol | 1.1.1.158 | - | -
UDP-N-acetylmuramate:NADP+ oxidoreductase | NADPH + H+ + UDP-N-acetylglucosamine enolpyruvate → NADP + UDP-MurNAc | cytosol | 1.1.1.158 | - | -
rxn07476 | Undecaprenylphosphate + UDP-L-Ara4FN ⇌ UDP + Undecaprenyl phosphate alpha-L-Ara4FN | cytosol | 2.7.8.- | - | -

Subsystem: Amino sugar and nucleotide sugar metabolism